A KEGG organism pathway
Organism: Acidianus hospitalis (Prokaryotes > Archaea > Thermoproteota > Acidianus)
Derived from the reference map by orthology, which does not show that the pathway is active here.

Reaction sequence 1:
(1) Phosphoenolpyruvate + CO2 => Oxaloacetate. Orthophosphate + Oxaloacetate <=> H2O + Phosphoenolpyruvate + CO2 (R00345, EC 4.1.1.31). Catalysed by phosphoenolpyruvate carboxylase: Ahos_2286.
(2) Oxaloacetate <=> (S)-Malate. (S)-Malate + NAD+ <=> Oxaloacetate + NADH + H+ (R00342, EC 1.1.1.37). Catalysed by malate dehydrogenase: Ahos_0311.

Further reactions:
* Pyruvate <=> Acetyl-CoA. 2 Reduced ferredoxin + Acetyl-CoA + CO2 + 2 H+ <=> 2 Oxidized ferredoxin + Pyruvate + CoA (R01196, EC 1.2.7.1, 1.2.7.11). Catalysed by pyruvate ferredoxin oxidoreductase alpha subunit: Ahos_1950; pyruvate ferredoxin oxidoreductase beta subunit: Ahos_1949; pyruvate ferredoxin oxidoreductase delta subunit: Ahos_1951; pyruvate ferredoxin oxidoreductase gamma subunit: Ahos_1952; 2-oxoglutarate/2-oxoacid ferredoxin oxidoreductase subunit alpha: Ahos_0090, Ahos_0300; 2-oxoglutarate/2-oxoacid ferredoxin oxidoreductase subunit beta: Ahos_0089, Ahos_0301.
* Enzyme N6-(dihydrolipoyl)lysine <=> Enzyme N6-(lipoyl)lysine. Enzyme N6-(dihydrolipoyl)lysine + NAD+ <=> Enzyme N6-(lipoyl)lysine + NADH + H+ (R07618, EC 1.8.1.4). Catalysed by dihydrolipoyl dehydrogenase: Ahos_0087, Ahos_1122, Ahos_0541, Ahos_1700.
* Pyruvate <=> Phosphoenolpyruvate. ATP + Pyruvate + H2O <=> AMP + Phosphoenolpyruvate + Orthophosphate (R00199, EC 2.7.9.2). Catalysed by pyruvate, water dikinase: Ahos_1358.
* Phosphoenolpyruvate => Pyruvate. ATP + Pyruvate <=> ADP + Phosphoenolpyruvate (R00200, EC 2.7.1.40). Catalysed by pyruvate kinase: Ahos_2264.
* Acetyl phosphate => Acetate. Acetyl phosphate + H2O <=> Acetate + Orthophosphate (R00317, EC 3.6.1.7). Catalysed by acylphosphatase: Ahos_1355.
* Acetate <=> Acetyl-CoA. ATP + Acetate + CoA <=> ADP + Acetyl-CoA + Orthophosphate (R00229, EC 6.2.1.13). Catalysed by acetate---CoA ligase (ADP-forming): Ahos_2063.
* Acetate <=> Acetyl adenylate. ATP + Acetate <=> Diphosphate + Acetyl adenylate (R00316, EC 6.2.1.1). Catalysed by acetyl-CoA synthetase: Ahos_1005.
* Acetyl adenylate <=> Acetyl-CoA. Acetyl adenylate + CoA <=> AMP + Acetyl-CoA (R00236, EC 6.2.1.1). Catalysed by acetyl-CoA synthetase: Ahos_1005.
* Acetyl-CoA => Acetoacetyl-CoA. 2 Acetyl-CoA <=> CoA + Acetoacetyl-CoA (R00238, EC 2.3.1.9). Catalysed by acetyl-CoA C-acetyltransferase: Ahos_2176, Ahos_1303.
* (S)-Malate <=> Pyruvate. (S)-Malate + NAD+ <=> Pyruvate + CO2 + NADH + H+ (R00214, EC 1.1.1.38). Catalysed by malate dehydrogenase (oxaloacetate-decarboxylating): Ahos_0750.
* Acetyl-CoA => alpha-Isopropylmalate. alpha-Isopropylmalate + CoA <=> Acetyl-CoA + 3-Methyl-2-oxobutanoic acid + H2O (R01213, EC 2.3.3.13). Catalysed by 2-isopropylmalate synthase: Ahos_1431, Ahos_2201, Ahos_0477.
* Phosphoenolpyruvate => Pyruvate. Nucleoside triphosphate + Pyruvate <=> NDP + Phosphoenolpyruvate (R02320, EC 2.7.1.40). Catalysed by pyruvate kinase: Ahos_2264.
* (S)-Malate <=> Fumarate. (S)-Malate <=> Fumarate + H2O (R01082, EC 4.2.1.2). Catalysed by fumarate hydratase, class II: Ahos_0893.
* (R)-S-Lactoylglutathione => (R)-Lactate. (R)-S-Lactoylglutathione + H2O <=> Glutathione + (R)-Lactate (R01736, EC 3.1.2.6). Catalysed by hydroxyacylglutathione hydrolase: Ahos_1828.

Name of this pathway: Pyruvate metabolism - Acidianus hospitalis
KEGG pathway aho00620
Class: Metabolism > Carbohydrate metabolism

Modules complete in this genome:
* CAM (Crassulacean acid metabolism), dark (M00168)
* Pyruvate oxidation, pyruvate => acetyl-CoA (M00307)
